D-alanine biosynthesis in Luteibacter rhizovicinus

Class: Amino-acid biosynthesis. Proteins placed by automatic annotation (unreviewed entries).

Sub-pathway: D-alanine from L-alanine
Step 1 of 1: alanine racemase (EC 5.1.1.1). Genes: EC912_101133 (A0A4R3YZ33)
  L-alanine = D-alanine [RHEA:20249]
